Organism: Candidatus Nomurabacteria bacterium, genome GCA_016699085.1 (Other_Bacteria); 20 of 21 orthologous groups of one pathway present.

- RpsA, Ribosomal protein S1 (COG0539): IPF86_03070 (QQR50041.1, 371 aa)
- RpsB, Ribosomal protein S2 (COG0052): IPF86_00020 (QQR50297.1, 227 aa)
- RpsC, Ribosomal protein S3 (COG0092): IPF86_02140 (QQR49870.1, 231 aa)
- RpsD, Ribosomal protein S4 or related protein (COG0522): IPF86_03640 (QQR50144.1, 200 aa)
- RpsE, Ribosomal protein S5 (COG0098): IPF86_02205 (QQR49883.1, 204 aa)
- RpsF, Ribosomal protein S6 (COG0360): IPF86_00910 (QQR50467.1, 161 aa)
- RpsG, Ribosomal protein S7 (COG0049): IPF86_02035 (QQR50678.1, 156 aa)
- RpsH, Ribosomal protein S8 (COG0096): IPF86_02190 (QQR49880.1, 128 aa)
- RpsI, Ribosomal protein S9 (COG0103): IPF86_03660 (QQR50148.1, 135 aa)
- RpsJ, Ribosomal protein S10 (COG0051): IPF86_02095 (QQR49863.1, 121 aa)
- RpsK, Ribosomal protein S11 (COG0100): IPF86_03635 (QQR50143.1, 147 aa)
- RpsL, Ribosomal protein S12 (COG0048): IPF86_02030 (QQR50677.1, 141 aa)
- RpsM, Ribosomal protein S13 (COG0099): IPF86_03630 (QQR50701.1, 127 aa)
- RpsN, Ribosomal protein S14 (COG0199): IPF86_02185 (QQR49879.1, 61 aa)
- RpsO, Ribosomal protein S15P/S13E (COG0184): IPF86_01710 (QQR50618.1, 86 aa)
- RpsP, Ribosomal protein S16 (COG0228): IPF86_00215 (QQR50334.1, 102 aa)
- RpsQ, Ribosomal protein S17 (COG0186): IPF86_02155 (QQR49873.1, 81 aa)
- RpsR, Ribosomal protein S18 (COG0238): IPF86_00900 (QQR50465.1, 66 aa)
- RpsS, Ribosomal protein S19 (COG0185): IPF86_02130 (QQR50697.1, 116 aa)
- RpsT, Ribosomal protein S20 (COG0268): IPF86_01380 (QQR50553.1, 84 aa)
Not found in this genome: RpsU (COG0828)

Pathway or system: Ribosome 30S subunit.
